Organism: Candidatus Bandiella numerosa, genome GCF_029981845.1 (Alphaproteobacteria); 3 of 9 orthologous groups of one pathway present.

- PncB, Nicotinate phosphoribosyltransferase (COG1488; EC 6.3.4.21): N3Z17_RS02325 (WP_282472402.1, 461 aa)
- NadE, NAD+ synthase (COG0171; EC 6.3.1.5): N3Z17_RS02260 (WP_282472389.1, 547 aa)
- NadR, Nicotinamide mononucleotide adenylyltransferase (COG1056; EC 2.7.7.1): N3Z17_RS02320 (WP_282472401.1, 190 aa)
Not found in this genome: NadB (COG0029), NadA (COG0379), NadC (COG0157), NadD (COG1057), PncC (COG1546), NadR3 (COG3172)

Pathway or system: NAD biosynthesis.
